Clusters of the STRING functional association network
Organism: Ovis aries

P-type calcium transporter activity: W5NUL6_SHEEP, ATP2A1, W5NVT1_SHEEP, W5NVU9_SHEEP, W5NYC3_SHEEP, ATP2B4, W5PH02_SHEEP, HRC, W5Q3L8_SHEEP, ATP2A2, ATP2A3, PLN
Calcium ion export: W5NUL6_SHEEP, W5NVT1_SHEEP, W5NVU9_SHEEP, W5NYC3_SHEEP, ATP2B4, W5PH02_SHEEP, W5Q3L8_SHEEP
Nuclear-transcribed mRNA catabolic process, nonsense-mediated decay, and Transcription export complex: CHTOP, THOC6, SMG7, ZC3H11A, W5NVE3_SHEEP, EIF4A3, ZGRF1, W5P0A8_SHEEP, W5P2T3_SHEEP, THOC5, W5P512_SHEEP, SMG5, MAGOH, W5PA08_SHEEP, W5PDD3_SHEEP, PNN, DDX39B, SMG9, UPF3A, THOC1, UPF1, PYM1, SMG1, SARNP, NCBP1, THOC7, W5PQU7_SHEEP, SMG8, CASC3, W5PW24_SHEEP, SAP18, UPF2, SMG6, SRRT, W5Q3F1_SHEEP, THOC3, NCBP3, ALYREF, RNPS1, PHAX, POLDIP3, ACIN1, NCBP2, RBM8A, MAGOHB
P-type ATPase, subfamily IIA, SERCA-type, and Sarcoplasmic reticulum: ATP2A1, HRC, ATP2A2, ATP2A3, PLN
Nuclear-transcribed mRNA catabolic process, nonsense-mediated decay, and ASAP complex: SMG7, W5NVE3_SHEEP, EIF4A3, ZGRF1, W5P2T3_SHEEP, W5P512_SHEEP, SMG5, MAGOH, W5PDD3_SHEEP, PNN, SMG9, UPF3A, UPF1, PYM1, SMG1, W5PQU7_SHEEP, SMG8, CASC3, SAP18, UPF2, SMG6, W5Q3F1_SHEEP, RNPS1, ACIN1, RBM8A, MAGOHB
P-type ATPase, C-terminal, and CDC50/LEM3 family: TMEM30B, ATP9B, MON2, TMEM30A, SNX11, DOP1A, ATP11C, W5PTI4_SHEEP, ATP8A2, ATP10B, ATP9A, ATP8A1, LOC101108533, ATP11B, ATP8B4
Exon-exon junction complex, and ASAP complex: EIF4A3, W5P2T3_SHEEP, W5P512_SHEEP, MAGOH, W5PDD3_SHEEP, PNN, PYM1, CASC3, SAP18, RNPS1, ACIN1, RBM8A, MAGOHB
Phospholipid-translocating ATPase complex, and CDC50/LEM3 family: TMEM30B, TMEM30A, ATP11C, W5PTI4_SHEEP, ATP8A2, ATP10B, ATP8A1, LOC101108533, ATP11B, ATP8B4
Aminophospholipid translocation, and P-type ATPase, N-terminal: TMEM30B, TMEM30A, ATP11C, ATP8A1, ATP8B4
ASAP complex, and UPF3 domain: W5P2T3_SHEEP, W5P512_SHEEP, W5PDD3_SHEEP, PNN, SAP18, RNPS1, ACIN1
Mixed, incl. Protein dopey, and Sorting nexin-10/11: ATP9B, MON2, SNX11, DOP1A, ATP9A
Mixed, incl. PEST proteolytic signal-containing nuclear protein, and RAD51 interacting motif: DNPH1, W5PD23_SHEEP, ATP2B1, RAD51AP2, W5QAB9_SHEEP, PCNP
Mixed, incl. Xenobiotic transmembrane transport, and Calcium-activated chloride channel: C10orf71, TM9SF4, ABCB11, SLC26A9, ATP8B1, IER5L, NEK5, ADGRG2, FN3K, CELSR3, ANO8, ANO1
Mixed, incl. Immediate early response, and Domain of unknown function DUF4585: C10orf71, TM9SF4, IER5L, CELSR3, ANO8
Mixed, incl. Fructosamine/Ketosamine-3-kinase, and Iodide transport: SLC26A9, NEK5, ADGRG2, FN3K, ANO1
Mostly uncharacterized, incl. Type I phosphodiesterase / nucleotide pyrophosphatase, and AB hydrolase 4, conserved site: ZBED2, TMCC2, MFSD4A, W5P4N1_SHEEP, TM4SF5, ENPP4, ENPP5, RCAN2, ATP2C2, ABHD2, ELF2, HRH2, LOC101115480, LOC101115307, LOC101104120, SLC6A2
Mixed, incl. Type I phosphodiesterase / nucleotide pyrophosphatase, and AB hydrolase 4, conserved site: ZBED2, MFSD4A, W5P4N1_SHEEP, ENPP4, ENPP5, RCAN2, ABHD2, ELF2, LOC101115307, SLC6A2
Mixed, incl. Dopamine:sodium symporter activity, and bis(5-adenosyl)-triphosphatase activity: MFSD4A, W5P4N1_SHEEP, ENPP4, RCAN2, SLC6A2
Mixed, incl. P-type manganese transporter activity, and Histamine receptor activity: TMCC2, TM4SF5, ATP2C2, HRH2, LOC101115480
Mixed, incl. Zinc finger protein , and Transmembrane protein dislocase activity: ZNF212, ZNF746, W5P9R9_SHEEP, ATP13A1, PCNX3, SGSM3
Mixed, incl. Proton-coupled monocarboxylate transport, and Nem1-Spo7 phosphatase complex: W5NQM2_SHEEP, W5NUW2_SHEEP, W5NXE4_SHEEP, PGLYRP2, AP1AR, SLC16A7, W5P401_SHEEP, KIF1B, TYSND1, TMCO3, EMB, SLC25A33, C13orf46, BSG, STMP1, CTDNEP1, C1orf115, ECHDC3, PROSER2, SLC16A6, CDC123, CAMK1D, CCDC3, WDR44, SLC16A3, CNEP1R1, W5Q7G9_SHEEP, AACS, NHSL2, FRYL, W5QET1_SHEEP, ECE2, FNDC5
Mixed, incl. Proton-coupled monocarboxylate transport, and Nem1-Spo7 phosphatase complex: PGLYRP2, SLC16A7, TYSND1, TMCO3, EMB, SLC25A33, BSG, CTDNEP1, ECHDC3, PROSER2, SLC16A6, CDC123, CAMK1D, CCDC3, SLC16A3, CNEP1R1, W5Q7G9_SHEEP, AACS, FRYL, W5QET1_SHEEP, ECE2, FNDC5
Mixed, incl. Proton-coupled monocarboxylate transport, and Nem1-Spo7 phosphatase complex: SLC16A7, TYSND1, TMCO3, EMB, BSG, CTDNEP1, SLC16A6, SLC16A3, CNEP1R1, AACS, W5QET1_SHEEP, ECE2, FNDC5
Nem1-Spo7 phosphatase complex, and Sodium/solute symporter superfamily: TYSND1, TMCO3, CTDNEP1, CNEP1R1, FNDC5
Proton-coupled monocarboxylate transport: SLC16A7, EMB, BSG, SLC16A3, W5QET1_SHEEP
Mixed, incl. Regulation of natural killer cell differentiation involved in immune response, and Enoyl-CoA hydratase, C-terminal: PGLYRP2, ECHDC3, PROSER2, CCDC3, W5Q7G9_SHEEP
ATPase inhibitor complex, and Exon-exon junction complex: EIF4A3, MAGOH, PYM1, CASC3, RBM8A, MAGOHB
Mixed, incl. Heme export, and Short transmembrane mitochondrial protein 1: W5NQM2_SHEEP, W5NUW2_SHEEP, W5NXE4_SHEEP, AP1AR, W5P401_SHEEP, KIF1B, C13orf46, STMP1, C1orf115, WDR44, NHSL2
Mixed, incl. Short transmembrane mitochondrial protein 1, and NHS-like: AP1AR, W5P401_SHEEP, KIF1B, STMP1, WDR44, NHSL2
Heme export, and Metal sequestration by antimicrobial proteins: W5NQM2_SHEEP, W5NUW2_SHEEP, W5NXE4_SHEEP, C13orf46, C1orf115
Mixed, incl. L-arginine import across plasma membrane, and Doublecortin domain-containing protein 1: LOC101111313, DCDC2B, W5NQU7_SHEEP, W5NQV0_SHEEP, W5NR58_SHEEP, SLC25A35, LOC101114383, W5NRE9_SHEEP, W5NRF6_SHEEP, W5NRK2_SHEEP, LOC114117833, ZNF784, ZBBX, NLRP2, W5NW84_SHEEP, ANKRD49, W5NYD7_SHEEP, FNIP2, PHYHIPL, SYTL2, SLC12A5, CDKL4, SLC13A4, SLC38A8, SLC25A19, CNBD1, CPNE3, CAPN15, RMDN1, TMA16, SIM2, LOC101114368, W5PXZ5_SHEEP, DCDC1, W5Q238_SHEEP, LOC101120904, DCDC1-2, W5Q2M0_SHEEP, PHACTR3, W5Q2V5_SHEEP, W5Q315_SHEEP, LOC101121410, CTXN1, EHF
Mixed, incl. L-arginine import across plasma membrane, and Amino acid permease: LOC101111313, W5NQU7_SHEEP, W5NQV0_SHEEP, W5NR58_SHEEP, SLC25A35, LOC101114383, W5NRE9_SHEEP, W5NRF6_SHEEP, W5NRK2_SHEEP, LOC114117833, ZNF784, NLRP2, W5NW84_SHEEP, ANKRD49, W5NYD7_SHEEP, FNIP2, PHYHIPL, SYTL2, SLC12A5, SLC13A4, SLC38A8, SLC25A19, CNBD1, CPNE3, CAPN15, RMDN1, TMA16, SIM2, LOC101114368, W5PXZ5_SHEEP, W5Q238_SHEEP, LOC101120904, W5Q2M0_SHEEP, PHACTR3, W5Q315_SHEEP, LOC101121410, EHF
Mixed, incl. Amino acid/polyamine transporter I, and K/Cl co-transporter: LOC101111313, W5NQU7_SHEEP, W5NR58_SHEEP, LOC101114383, LOC114117833, ZNF784, NLRP2, ANKRD49, FNIP2, PHYHIPL, SYTL2, SLC12A5, SLC13A4, SLC25A19, CAPN15, TMA16, SIM2, LOC101114368, LOC101120904, W5Q2M0_SHEEP, PHACTR3, W5Q315_SHEEP, LOC101121410, EHF
Mixed, incl. L-arginine import across plasma membrane, and Single-minded, C-terminal: LOC101111313, W5NQU7_SHEEP, W5NR58_SHEEP, LOC101114383, LOC114117833, ZNF784, NLRP2, FNIP2, PHYHIPL, SYTL2, TMA16, SIM2, LOC101114368, LOC101120904, W5Q2M0_SHEEP, PHACTR3, W5Q315_SHEEP, LOC101121410, EHF
Cationic amino acid transport permease, and Amino acid/polyamine transporter I: LOC101111313, W5NQU7_SHEEP, W5NR58_SHEEP, LOC101114383, LOC114117833, ZNF784, NLRP2, LOC101114368, LOC101120904, W5Q315_SHEEP
C-terminus of AA_permease, and Pyrin domain binding: W5NR58_SHEEP, ZNF784, NLRP2, LOC101120904, W5Q315_SHEEP
Mixed, incl. Tripartite DENN domain, FNIP1/2-type, and Phytanoyl-CoA hydroxylase-interacting protein-like: FNIP2, PHYHIPL, SYTL2, TMA16, PHACTR3
Mixed, incl. K/Cl co-transporter, and Thiamine pyrophosphate transmembrane transport: ANKRD49, SLC12A5, SLC13A4, SLC25A19, CAPN15
Mixed, incl. L-arginine import across plasma membrane, and Tryptophan/tyrosine permease family: W5NQV0_SHEEP, SLC25A35, W5NRE9_SHEEP, W5NRF6_SHEEP, W5NRK2_SHEEP, W5NW84_SHEEP, W5NYD7_SHEEP, SLC38A8, CNBD1, CPNE3, RMDN1, W5PXZ5_SHEEP, W5Q238_SHEEP
Mixed, incl. Amino acid permease/ SLC12A domain, and Tryptophan/tyrosine permease family: W5NQV0_SHEEP, SLC25A35, W5NRE9_SHEEP, W5NRF6_SHEEP, W5NYD7_SHEEP, SLC38A8
